Protein export - Methanocaldococcus infernus
KEGG pathway mif03060
Organism: Methanocaldococcus infernus (Prokaryotes > Archaea > Methanobacteriota > Methanocaldococcus)
Genes are placed on KEGG's reference pathway by orthology. The organism may not use every step.
Class: Genetic Information Processing > Folding, sorting and degradation

The protein export is the active transport of proteins from the cytoplasm to the exterior of the cell, or to the periplasmic compartment in Gram-negative bacteria. The sec dependent pathway is the general protein export system that transports newly synthesized proteins into or across the cell membrane. The translocation channel is formed from a conserved trimeric membrane protein complex, called the Sec61/SecY complex. The twin-arginine translocation (Tat) pathway is another protein transport system that transports folded proteins in bacteria, archaea, and chloroplasts. Many Tat systems comprise three functionally different membrane proteins, TatA, TatB, and TatC, but TatA and TatE seem to have overlapping functions, with TatA having by far the more important role.

Genes:
* Metin_0613: preprotein translocase, SecY subunit [K03076]
* Metin_1277: SecD/SecF/SecDF export membrane protein [K03072]
* Metin_1071: SecD/SecF/SecDF export membrane protein [K03074]
* Metin_0793: GTP-binding signal recognition particle SRP54 G-domain protein [K03106; EC 3.6.5.4]
* ffs (Metin_R0009): SRP RNA; RNA component of signal recognition particle [K01983]
* Metin_1038: signal recognition particle-docking protein FtsY [K03110]
* Metin_1359: protein translocase SEC61 complex, gamma subunit [K07342]
* Metin_0154: Ribonucleoprotein complex SRP, Srp19 component [K03105]
* Metin_0946: arsenite-activated ATPase ArsA [K01551; EC 7.3.2.7, 7.3.-.-]
* Metin_0993: Peptidase S24/S26A/S26B, conserved region [K13280; EC 3.4.21.89]
